A KEGG organism pathway
Organism: Streptomyces citrinus (Prokaryotes > Bacteria > Actinomycetota > Streptomyces)
Derived from the reference map by orthology, which does not show that the pathway is active here.
Only part of this genome's gene assignments is listed here.

[Genes]
  V2W30_27075: long-chain fatty acid--CoA ligase [K01897; EC 6.2.1.3]
  V2W30_32980: long-chain fatty acid--CoA ligase [K01897; EC 6.2.1.3]
  nudC (V2W30_26100): NAD+ diphosphatase [K03426; EC 3.6.1.22]

This pathway is Peroxisome - Streptomyces citrinus.
KEGG pathway scit04146
Class: Cellular Processes > Transport and catabolism
